One subsystem of KBase model GCF_000389965.1, a genome-scale metabolic model of Actinoplanes sp. N902-109: 39 reactions and 76 genes.
The model file names no subsystems; reactions are grouped by the subsystem or pathway that their identifiers have in BiGG, VMH, KEGG or MetaCyc, so a group may be only a fragment of its pathway.

- H2O [cytosol] + ATP [cytosol] + Xylose [extracellular space] → ADP [cytosol] + Phosphate [cytosol] + H+ [cytosol] + Xylose [cytosol]. D-xylose transport via ABC system, encoded by L083_RS04930 and L083_RS04925 and L083_RS20915 and L083_RS17710 and L083_RS04920.
- H2O [cytosol] + ATP [cytosol] + Cbl [extracellular space] → ADP [cytosol] + Phosphate [cytosol] + H+ [cytosol] + Cbl [cytosol]. Cob(1)alamin transport via ABC system (EC 3.6.3.33), encoded by L083_RS21350.
- Phosphoenolpyruvate [cytosol] + GLUM [extracellular space] ⇌ Pyruvate [cytosol] + D-Glucosamine phosphate [cytosol]. D-glucosamine transport via PEP:Pyr PTS, encoded by L083_RS03240 and L083_RS03245 and L083_RS21685.
- Phosphoenolpyruvate [cytosol] + D-Fructose [extracellular space] ⇌ Pyruvate [cytosol] + D-fructose-1-phosphate [cytosol]. D-fructose transport via PEP:Pyr PTS, encoded by L083_RS03240 and L083_RS03245 and L083_RS21685.
- Phosphoenolpyruvate [cytosol] + D-Mannitol [extracellular space] ⇌ Pyruvate [cytosol] + D-mannitol-1-phosphate [cytosol]. mannitol transport via PEP:Pyr PTS, encoded by L083_RS03240 and L083_RS03225 and L083_RS03245 and L083_RS21685.
- Phosphoenolpyruvate [cytosol] + Maltose [extracellular space] ⇌ Pyruvate [cytosol] + maltose-6-phosphate [cytosol]. maltose transport via PEP:Pyr PTS, encoded by L083_RS03240 and L083_RS03245 and L083_RS21685.
- Phosphoenolpyruvate [cytosol] + Sucrose [extracellular space] ⇌ Pyruvate [cytosol] + 6-Phosphosucrose [cytosol]. sucrose transport via PEP:Pyr PTS, encoded by L083_RS03240 and L083_RS03245 and L083_RS21685.
- Phosphoenolpyruvate [cytosol] + Dulcose [extracellular space] ⇌ Pyruvate [cytosol] + Galactitol 1-phosphate [cytosol]. Galactitol transport via PEP:Pyr PTS, encoded by L083_RS03240 and L083_RS03245 and L083_RS21685.
- Phosphoenolpyruvate [cytosol] + N-Acetyl-D-glucosamine [extracellular space] ⇌ Pyruvate [cytosol] + N-Acetyl-D-glucosamine 6-phosphate [cytosol]. N-Acetyl-D-glucosamine transport via PEP:Pyr PTS, encoded by L083_RS03240 and L083_RS03245 and L083_RS21685.
- Phosphoenolpyruvate [cytosol] + Ursin [extracellular space] ⇌ Pyruvate [cytosol] + Arbutin-6P [cytosol]. arbutin transport via PEP:Pyr PTS, encoded by L083_RS03240 and L083_RS03245 and L083_RS21685.
- Phosphoenolpyruvate [cytosol] + Sorbitol [extracellular space] ⇌ Pyruvate [cytosol] + Sorbitol 6-phosphate [cytosol]. D-sorbitol transport via PEP:Pyr PTS, encoded by L083_RS03240 and L083_RS03245 and L083_RS21685.
- Phosphoenolpyruvate [cytosol] + D-Mannose [extracellular space] ⇌ Pyruvate [cytosol] + D-mannose-6-phosphate [cytosol]. D-mannose transport via PEP:Pyr PTS, encoded by L083_RS03240 and L083_RS03245 and L083_RS21685.
- D-Glucose [extracellular space] + Phosphoenolpyruvate [cytosol] ⇌ Pyruvate [cytosol] + D-glucose-6-phosphate [cytosol]. D-glucose transport via PEP:Pyr PTS, encoded by L083_RS03240 and L083_RS03245 and L083_RS21685.
- Phosphoenolpyruvate [cytosol] + TRHL [extracellular space] ⇌ Pyruvate [cytosol] + Trehalose 6-phosphate [cytosol]. trehalose transport via PEP:Pyr PTS, encoded by L083_RS03240 and L083_RS03245 and L083_RS21685.
- H2O [cytosol] + ATP [cytosol] + Glycerol-3-phosphate [extracellular space] → ADP [cytosol] + Phosphate [cytosol] + H+ [cytosol] + Glycerol-3-phosphate [cytosol]. ATP phosphohydrolase (glycerol-3-phosphate-importing) (EC 3.6.3.20, 7.6.2.j), encoded by (L083_RS11650 and L083_RS20220) or L083_RS31385.
- H2O [cytosol] + ATP [cytosol] + L-Leucine [extracellular space] → ADP [cytosol] + Phosphate [cytosol] + H+ [cytosol] + L-Leucine [cytosol]. nonpolar-amino-acid-transporting ATPase (EC 3.6.3.22), encoded by (L083_RS15390 and L083_RS10470 and L083_RS35815) or (L083_RS15400 and L083_RS10450 and L083_RS04770) or (L083_RS10460 and L083_RS15380) or (L083_RS15395 and L083_RS10465 and L083_RS35810) or (L083_RS35820 and L083_RS10455).
- L-Arginine [extracellular space] + Ornithine [cytosol] ⇌ L-Arginine [cytosol] + Ornithine [extracellular space]. arginine/ornithine antiporter, encoded by L083_RS34160.
- H2O [cytosol] + ATP [cytosol] + ethanesulfonate [extracellular space] → ADP [cytosol] + Phosphate [cytosol] + H+ [cytosol] + ethanesulfonate [cytosol]. ethanesulfonate transport via ABC system, encoded by L083_RS26725 and L083_RS22700 and L083_RS26730 and L083_RS26735.
- H2O [cytosol] + ATP [cytosol] + Taurine [extracellular space] → ADP [cytosol] + Phosphate [cytosol] + H+ [cytosol] + Taurine [cytosol]. ATP phosphohydrolase (taurine-importing) (EC 3.6.3.36, 3.A.1.17.-), encoded by (L083_RS26725 and L083_RS22700 and L083_RS26730 and L083_RS26735) or L083_RS30505 or L083_RS22695.
- H2O [cytosol] + ATP [cytosol] + Spermidine [extracellular space] → ADP [cytosol] + Phosphate [cytosol] + H+ [cytosol] + Spermidine [cytosol]. spermidine transport via ABC system (EC 3.6.3.31), encoded by L083_RS20295 and L083_RS20285 and L083_RS20300.
- H2O [cytosol] + ATP [cytosol] + Putrescine [extracellular space] → ADP [cytosol] + Phosphate [cytosol] + H+ [cytosol] + Putrescine [cytosol]. putrescine transport via ABC system (EC 3.6.3.31), encoded by L083_RS20295 and L083_RS20285 and L083_RS20300.
- H2O [cytosol] + ATP [cytosol] + L-Arabinose [extracellular space] → ADP [cytosol] + Phosphate [cytosol] + H+ [cytosol] + L-Arabinose [cytosol]. L-arabinose transport via ABC system, encoded by (L083_RS19885 and L083_RS15490 and L083_RS11280 and L083_RS11275 and L083_RS31885 and L083_RS31890) or (L083_RS23870 and L083_RS26225 and L083_RS15860) or (L083_RS18325 and L083_RS25760 and L083_RS23865 and L083_RS15865) or (L083_RS15870 and L083_RS23860 and L083_RS25755).
- H2O [cytosol] + ATP [cytosol] + Amylotriose [extracellular space] → ADP [cytosol] + Phosphate [cytosol] + H+ [cytosol] + Amylotriose [cytosol]. ATP phosphohydrolase (disaccharide-importing) (EC 3.6.3.18), encoded by L083_RS17440 and L083_RS11635 and L083_RS15485 and L083_RS28335 and L083_RS02620 and L083_RS30685.
- H2O [cytosol] + ATP [cytosol] + Maltose [extracellular space] → ADP [cytosol] + Phosphate [cytosol] + H+ [cytosol] + Maltose [cytosol]. Maltose-ABC transport (EC 3.6.3.18, 3.6.3.19, 3.A.1.1.-), encoded by L083_RS02620 or (L083_RS19885 and L083_RS15490 and L083_RS11280 and L083_RS11275 and L083_RS31885 and L083_RS31890) or L083_RS18400 or (L083_RS11635 and L083_RS17440 and L083_RS15485 and L083_RS28335 and L083_RS30685).
- H2O [cytosol] + ATP [cytosol] + Isethionate [extracellular space] → ADP [cytosol] + Phosphate [cytosol] + H+ [cytosol] + Isethionate [cytosol]. Isethionate transport via ABC system, encoded by L083_RS26725 and L083_RS26730 and L083_RS26735 and L083_RS22700.
- H2O [cytosol] + ATP [cytosol] + butanesulfonate [extracellular space] → ADP [cytosol] + Phosphate [cytosol] + H+ [cytosol] + butanesulfonate [cytosol]. butanesulfonate transport via ABC system, encoded by L083_RS26725 and L083_RS22700 and L083_RS26730 and L083_RS26735.
- H2O [cytosol] + ATP [cytosol] + BET [extracellular space] → ADP [cytosol] + Phosphate [cytosol] + H+ [cytosol] + BET [cytosol]. Glycine betaine transport via ABC system (EC 3.A.1.12.-), encoded by L083_RS19815 or L083_RS38185 or L083_RS38170 or L083_RS19815 or L083_RS38175.
- Formate [extracellular space] + H+ [extracellular space] ⇌ Formate [cytosol] + H+ [cytosol]. formate transport in via proton symport, encoded by L083_RS12200.
- H2O [cytosol] + ATP [cytosol] + L-Proline [extracellular space] → ADP [cytosol] + Phosphate [cytosol] + H+ [cytosol] + L-Proline [cytosol]. nonpolar-amino-acid-transporting ATPase (EC 3.6.3.22), encoded by L083_RS38185 or L083_RS38170.
- Mn2+ [extracellular space] + H+ [extracellular space] → Mn2+ [cytosol] + H+ [cytosol]. manganese transport in via proton symport (EC 2.A.55.-.-), encoded by L083_RS11955 and L083_RS17225.
- H2O [cytosol] + ATP [cytosol] + D-Ribose [extracellular space] → ADP [cytosol] + Phosphate [cytosol] + H+ [cytosol] + D-Ribose [cytosol]. monosaccharide-transporting ATPase (EC 3.6.3.17), encoded by L083_RS02775 and L083_RS08200 and L083_RS02790 and L083_RS38200 and L083_RS27400 and L083_RS18330 and L083_RS02785 and L083_RS18335.
- H2O [cytosol] + ATP [cytosol] + crotonobetaine [extracellular space] → ADP [cytosol] + Phosphate [cytosol] + H+ [cytosol] + crotonobetaine [cytosol]. Crotono-betaine ABC transport, encoded by L083_RS19815.
- H2O [cytosol] + ATP [cytosol] + Sulfoacetate [extracellular space] → ADP [cytosol] + Phosphate [cytosol] + H+ [cytosol] + Sulfoacetate [cytosol]. sulfoacetate transport via ABC system, encoded by L083_RS26725 and L083_RS26730 and L083_RS26735 and L083_RS22700.
- H2O [cytosol] + ATP [cytosol] + Maltohexaose [extracellular space] → ADP [cytosol] + Phosphate [cytosol] + H+ [cytosol] + Maltohexaose [cytosol]. maltohexaose transport via ABC system, encoded by L083_RS28335 or L083_RS30685 or L083_RS02620 or (L083_RS11635 and L083_RS17440 and L083_RS15485).
- H2O [cytosol] + ATP [cytosol] + L-Isoleucine [extracellular space] → ADP [cytosol] + Phosphate [cytosol] + H+ [cytosol] + L-Isoleucine [cytosol]. nonpolar-amino-acid-transporting ATPase (EC 3.6.3.22), encoded by (L083_RS15390 and L083_RS10470 and L083_RS35815) or (L083_RS15400 and L083_RS10450 and L083_RS04770) or (L083_RS10460 and L083_RS15380) or (L083_RS15395 and L083_RS10465 and L083_RS35810) or (L083_RS35820 and L083_RS10455).
- H2O [cytosol] + ATP [cytosol] + methanesulfonate [extracellular space] → ADP [cytosol] + Phosphate [cytosol] + H+ [cytosol] + methanesulfonate [cytosol]. methanesulfonate transport via ABC system, encoded by L083_RS26725 and L083_RS26730 and L083_RS26735 and L083_RS22700.
- H2O [cytosol] + ATP [cytosol] + L-Valine [extracellular space] → ADP [cytosol] + Phosphate [cytosol] + H+ [cytosol] + L-Valine [cytosol]. nonpolar-amino-acid-transporting ATPase (EC 3.6.3.22), encoded by (L083_RS15390 and L083_RS10470 and L083_RS35815) or (L083_RS15400 and L083_RS10450 and L083_RS04770) or (L083_RS10460 and L083_RS15380) or (L083_RS15395 and L083_RS10465 and L083_RS35810) or (L083_RS35820 and L083_RS10455).
- H2O [cytosol] + ATP [cytosol] + Thiamin [extracellular space] → ADP [cytosol] + Phosphate [cytosol] + H+ [cytosol] + Thiamin [cytosol]. thiamine transport via ABC system (EC 7.6.2.p), encoded by L083_RS07970 and L083_RS07975.
- H2O [cytosol] + ATP [cytosol] + D-Glucose [extracellular space] → ADP [cytosol] + Phosphate [cytosol] + D-Glucose [cytosol] + H+ [cytosol]. D-Glucose-ABC transport (EC 7.5.2.-), encoded by L083_RS19885 and L083_RS15490 and L083_RS11280 and L083_RS11275 and L083_RS31885 and L083_RS31890.

Genes: L083_RS04930, L083_RS04925, L083_RS20915, L083_RS17710, L083_RS04920, L083_RS21350, L083_RS03240, L083_RS03245, L083_RS21685, L083_RS11650, L083_RS20220, L083_RS31385, L083_RS15390, L083_RS10470, L083_RS35815, L083_RS15400, L083_RS10450, L083_RS04770, L083_RS10460, L083_RS15380, L083_RS15395, L083_RS10465, L083_RS35810, L083_RS35820, L083_RS10455, L083_RS03225, L083_RS34160, L083_RS26725, L083_RS22700, L083_RS26730, L083_RS26735, L083_RS30505, L083_RS22695, L083_RS20295, L083_RS20285, L083_RS20300, L083_RS19885, L083_RS15490, L083_RS11280, L083_RS11275, L083_RS31885, L083_RS31890, L083_RS23870, L083_RS26225, L083_RS15860, L083_RS18325, L083_RS25760, L083_RS23865, L083_RS15865, L083_RS15870, L083_RS23860, L083_RS25755, L083_RS17440, L083_RS11635, L083_RS15485, L083_RS28335, L083_RS02620, L083_RS30685, L083_RS18400, L083_RS19815, L083_RS38185, L083_RS38170, L083_RS38175, L083_RS12200, L083_RS11955, L083_RS17225, L083_RS02775, L083_RS08200, L083_RS02790, L083_RS38200, L083_RS27400, L083_RS18330, L083_RS02785, L083_RS18335, L083_RS07970, L083_RS07975

Subsystem: Transport, Inner Membrane